# Glutathione metabolism - Pleionea litopenaei
KEGG pathway plei00480
Organism: Pleionea litopenaei (Prokaryotes > Bacteria > other Gammaproteobacteria > Pleionea)
The steps and any description are KEGG's general ones. This genome's genes are matched to them by orthology.
Class: Metabolism > Metabolism of other amino acids

Glutathione biosynthesis, glutamate => glutathione (module M00118, complete in this genome)
(1) L-Glutamate => gamma-L-Glutamyl-L-cysteine. ATP + L-Glutamate + L-Cysteine <=> ADP + Orthophosphate + gamma-L-Glutamyl-L-cysteine (R00894, EC 6.3.2.2). Catalysed by glutamate---cysteine ligase: gshA (Q9312_06275).
(2) gamma-L-Glutamyl-L-cysteine => Glutathione. ATP + gamma-L-Glutamyl-L-cysteine + Glycine <=> ADP + Orthophosphate + Glutathione (R00497, EC 6.3.2.3). Catalysed by glutathione synthase: gshB (Q9312_11720).

Further reactions
* 5-Oxoproline => L-Glutamate. ATP + 5-Oxoproline + 2 H2O <=> ADP + Orthophosphate + L-Glutamate (R00251, EC 3.5.2.9). Catalysed by 5-oxoprolinase (ATP-hydrolysing): Q9312_13710.
* NADPH + Glutathione disulfide => NADP+ + Glutathione. 2 Glutathione + NADP+ <=> Glutathione disulfide + NADPH + H+ (R00115, EC 1.8.1.7). Catalysed by glutathione reductase (NADPH): gorA (Q9312_12120).
* Glutathione => Cys-Gly + L-Glutamate. Glutathione + H2O <=> Cys-Gly + L-Glutamate (R00494, EC 3.4.19.13). Catalysed by gamma-glutamyltranspeptidase / glutathione hydrolase: ggt (Q9312_02010).
* Cys-Gly => Glycine + L-Cysteine. Cys-Gly + H2O <=> L-Cysteine + Glycine (R00899, EC 3.4.11.1, 3.4.11.2, 3.4.11.23, 3.4.13.-). Catalysed by leucyl aminopeptidase: pepA (Q9312_05800), Q9312_17305, Q9312_17610; aminopeptidase N: pepN (Q9312_03595); dipeptidase D: Q9312_16785; PepB aminopeptidase: pepB (Q9312_09690).
* Glutathione + L-Amino acid => (5-L-Glutamyl)-L-amino acid + Cys-Gly. Glutathione + L-Amino acid <=> Cys-Gly + (5-L-Glutamyl)-L-amino acid (R01262, EC 2.3.2.2). Catalysed by gamma-glutamyltranspeptidase / glutathione hydrolase: ggt.
* RX + Glutathione => R-S-Glutathione. RX + Glutathione <=> Halide + R-S-Glutathione (R03522, EC 2.5.1.18). Catalysed by glutathione S-transferase: Q9312_00140, Q9312_13105.
* R-S-Glutathione => R-S-Cysteinylglycine + L-Glutamate. R-S-Glutathione + H2O <=> R-S-Cysteinylglycine + L-Glutamate (R03916, EC 2.3.2.2). Catalysed by gamma-glutamyltranspeptidase / glutathione hydrolase: ggt.
* R-S-Cysteinylglycine => S-Substituted L-cysteine + Glycine. R-S-Cysteinylglycine + H2O <=> S-Substituted L-cysteine + Glycine (R04951, EC 3.4.11.1, 3.4.11.2, 3.4.11.23, 3.4.13.-). Catalysed by leucyl aminopeptidase: pepA, Q9312_17305, Q9312_17610; aminopeptidase N: pepN; dipeptidase D: Q9312_16785; PepB aminopeptidase: pepB.
* Glutathione <=> Cys-Gly + 5-Oxoproline (R11861, EC 4.3.2.7). Catalysed by glutathione-specific gamma-glutamylcyclotransferase: Q9312_03165.
* Glutathione => Glutathione disulfide. 2 Glutathione + ROOH <=> Glutathione disulfide + H2O + ROH (R12578, EC 1.11.1.27). Catalysed by glutaredoxin/glutathione-dependent peroxiredoxin: Q9312_16920.
* NADP+ => NADPH. Isocitrate + NADP+ <=> 2-Oxoglutarate + CO2 + NADPH + H+ (R00267, EC 1.1.1.42). Catalysed by isocitrate dehydrogenase: Q9312_04110.
* NADP+ => NADPH. 6-Phospho-D-gluconate + NADP+ <=> D-Ribulose 5-phosphate + CO2 + NADPH + H+ (R01528, EC 1.1.1.44). Catalysed by 6-phosphogluconate dehydrogenase: gndA (Q9312_06920).
* NADP+ => NADPH. beta-D-Glucose 6-phosphate + NADP+ <=> D-Glucono-1,5-lactone 6-phosphate + NADPH + H+ (R02736, EC 1.1.1.363, 1.1.1.49). Catalysed by glucose-6-phosphate 1-dehydrogenase: zwf (Q9312_18445).
* Putrescine => Spermidine. S-Adenosylmethioninamine + Putrescine <=> 5'-Methylthioadenosine + Spermidine (R01920, EC 2.5.1.16). Catalysed by spermidine synthase: speE (Q9312_01150), Q9312_04680.
* Cadaverine => Aminopropylcadaverine. S-Adenosylmethioninamine + Cadaverine <=> 5'-Methylthioadenosine + Aminopropylcadaverine (R08359, EC 2.5.1.16). Catalysed by spermidine synthase: speE, Q9312_04680.

Other genes on the map
* [EC:3.4.13.-]

Compounds on the reference map, across all species
NADPH; NADP+; Acetyl-CoA; L-Glutamate; Glycine; Glutathione; Ascorbate; L-Ornithine; L-Cysteine; Glutathione disulfide; Putrescine; L-Amino acid; Spermidine; gamma-L-Glutamyl-L-cysteine; Spermine; RX; Cys-Gly; Cadaverine; 5-Oxoproline; Trypanothione; R-S-Glutathione; Trypanothione disulfide; Bis-gamma-glutamylcystine; (5-L-Glutamyl)-L-amino acid; Dehydroascorbate; S-Substituted L-cysteine; S-Substituted N-acetyl-L-cysteine; R-S-Cysteinylglycine; Glutathionylspermidine; Glutathionylspermine; Bis(glutathionyl)spermine; Bis(glutathionyl)spermine disulfide; Aminopropylcadaverine; Glutathionylaminopropylcadaverine; Homotrypanothione; Homotrypanothione disulfide; Tryparedoxin; Tryparedoxin disulfide

Modules complete in this genome
* Glutathione biosynthesis, glutamate => glutathione (M00118)

Related pathways
* Arginine biosynthesis; Alanine, aspartate and glutamate metabolism; Cysteine and methionine metabolism; Taurine and hypotaurine metabolism; Cyanoamino acid metabolism
